Organism: Spirosoma radiotolerans. Proteins placed by automatic annotation (unreviewed entries).

Sub-pathway: pyridoxal 5'-phosphate from pyridoxine 5'-phosphate
Step 1 of 1: pyridoxal 5'-phosphate synthase (EC 1.4.3.5). Genes: pdxH (SD10_15485, A0A0E3V7R2)
  pyridoxine 5'-phosphate + O2 = pyridoxal 5'-phosphate + H2O2 [RHEA:15149]
  pyridoxamine 5'-phosphate + O2 + H2O = pyridoxal 5'-phosphate + H2O2 + NH4(+) [RHEA:15817]

Pathway: pyridoxal 5'-phosphate salvage (cofactor metabolism) in Spirosoma radiotolerans.
